Organism: Coniochaeta ligniaria NRRL 30616. Proteins placed by automatic annotation (unreviewed entries).

Other members. Genes: CONLIGDRAFT_705092 (A0A1J7IHZ3), CONLIGDRAFT_370681 (A0A1J7ILX6), CONLIGDRAFT_631697 (A0A1J7IQZ1), CONLIGDRAFT_284287 (A0A1J7ITE2), CONLIGDRAFT_712207 (A0A1J7IX24), CONLIGDRAFT_257448 (A0A1J7IXZ0), CONLIGDRAFT_677129 (A0A1J7J1G6), CONLIGDRAFT_579745 (A0A1J7J1X4), CONLIGDRAFT_462511 (A0A1J7J491), CONLIGDRAFT_669351 (A0A1J7J867), CONLIGDRAFT_647824 (A0A1J7JEU4), CONLIGDRAFT_407104 (A0A1J7JIH7), CONLIGDRAFT_677118 (A0A1J7JTH5), CONLIGDRAFT_213888 (A0A1J7JXP4), CONLIGDRAFT_627140 (A0A1J7JY78), CONLIGDRAFT_696580 (A0A1J7K180)

Pathway: protein ubiquitination (protein modification) in Coniochaeta ligniaria NRRL 30616.
